Pathway: RNA degradation - Comamonas odontotermitis
KEGG pathway codo03018
Organism: Comamonas odontotermitis (Prokaryotes > Bacteria > Betaproteobacteria > Comamonas)
Projected from a reference pathway through KEGG orthologs, so not all of it need apply to this organism.
Class: Genetic Information Processing > Folding, sorting and degradation

[Genes]
LAD35_17100: RNA pyrophosphohydrolase [K08311; EC 3.6.1.-]
LAD35_16215: Rne/Rng family ribonuclease [K08300; EC 3.1.26.12]
eno (LAD35_08665): phosphopyruvate hydratase [K01689; EC 4.2.1.11]
pnp (LAD35_05980): polyribonucleotide nucleotidyltransferase [K00962; EC 2.7.7.8]
LAD35_05370: DEAD/DEAH box helicase [K11927; EC 5.6.2.7]
LAD35_07090: DEAD/DEAH box helicase [K11927; EC 5.6.2.7]
LAD35_17445: DEAD/DEAH box helicase [K11927; EC 5.6.2.7]
rnr (LAD35_14180): ribonuclease R [K12573; EC 3.1.13.1]
LAD35_00720: RecQ family ATP-dependent DNA helicase [K03654; EC 5.6.2.4]
rho (LAD35_13955): transcription termination factor Rho [K03628]
dnaK (LAD35_16060): molecular chaperone DnaK [K04043]
groL (LAD35_17710): chaperonin GroEL [K04077; EC 5.6.1.7]
hfq (LAD35_12645): RNA chaperone Hfq [K03666]
ppk2 (LAD35_05740): polyphosphate kinase 2 [K22468; EC 2.7.4.34]
ppk2 (LAD35_08800): polyphosphate kinase 2 [K22468; EC 2.7.4.34]
pcnB (LAD35_05765): polynucleotide adenylyltransferase PcnB [K00970; EC 2.7.7.19]
